Carbon fixation pathways in prokaryotes - Parasynechococcus marenigrum
KEGG pathway syw00720
Organism: Parasynechococcus marenigrum (Prokaryotes > Bacteria > Cyanobacteriota > Parasynechococcus)
The steps and any description are KEGG's general ones. This genome's genes are matched to them by orthology.
Class: Metabolism > Energy metabolism

Reactions:
* Acetyl-CoA => Malonyl-CoA. ATP + Acetyl-CoA + HCO3- <=> ADP + Orthophosphate + Malonyl-CoA (R00742, EC 6.4.1.2). Catalysed by acetyl-CoA carboxylase, biotin carboxylase subunit: accC (SYNW0336); acetyl-CoA carboxylase carboxyl transferase subunit alpha: accA (SYNW1736); acetyl-CoA carboxylase carboxyl transferase subunit beta: accD (SYNW0788); acetyl-CoA carboxylase biotin carboxyl carrier protein: accB (SYNW0034).
* Succinate <=> Fumarate. Quinone + Succinate <=> Hydroquinone + Fumarate (R02164, EC 1.3.5.1). Catalysed by succinate dehydrogenase flavoprotein subunit: sdhA (SYNW0591); succinate dehydrogenase iron-sulfur subunit: SYNW0590; succinate dehydrogenase cytochrome b subunit: SYNW0592.
* Fumarate <=> (S)-Malate. (S)-Malate <=> Fumarate + H2O (R01082, EC 4.2.1.2). Catalysed by fumarate hydratase, class II: fumC (SYNW0637).
* Phosphoenolpyruvate => Oxaloacetate. Orthophosphate + Oxaloacetate <=> H2O + Phosphoenolpyruvate + CO2 (R00345, EC 4.1.1.31). Catalysed by phosphoenolpyruvate carboxylase: ppc (SYNW2047).
* 2-Oxoglutarate => Isocitrate. Isocitrate + NADP+ <=> 2-Oxoglutarate + CO2 + NADPH + H+ (R00267, EC 1.1.1.42). Catalysed by isocitrate dehydrogenase: icd (SYNW0166).
* Isocitrate => cis-Aconitate. Isocitrate <=> cis-Aconitate + H2O (R01900, EC 4.2.1.3). Catalysed by aconitate hydratase 2 / 2-methylisocitrate dehydratase: acnB (SYNW2500).
* cis-Aconitate => Citrate. Citrate <=> cis-Aconitate + H2O (R01325, EC 4.2.1.3). Catalysed by aconitate hydratase 2 / 2-methylisocitrate dehydratase: acnB.
* 10-Formyltetrahydrofolate => 5,10-Methenyltetrahydrofolate. 5,10-Methenyltetrahydrofolate + H2O <=> 10-Formyltetrahydrofolate + H+ (R01655, EC 3.5.4.9). Catalysed by methylenetetrahydrofolate dehydrogenase (NADP+) / methenyltetrahydrofolate cyclohydrolase: folD (SYNW0740).
* 5,10-Methenyltetrahydrofolate => 5,10-Methylenetetrahydrofolate. 5,10-Methylenetetrahydrofolate + NADP+ <=> 5,10-Methenyltetrahydrofolate + NADPH (R01220, EC 1.5.1.5). Catalysed by methylenetetrahydrofolate dehydrogenase (NADP+) / methenyltetrahydrofolate cyclohydrolase: folD.
* 5,10-Methylenetetrahydrofolate => 5-Methyltetrahydrofolate. 5-Methyltetrahydrofolate + NAD+ <=> 5,10-Methylenetetrahydrofolate + NADH + H+ (R07168, EC 1.5.1.54). Catalysed by methylenetetrahydrofolate reductase (NADH): SYNW2267.
* Acetyl phosphate <=> Acetate. ATP + Acetate <=> ADP + Acetyl phosphate (R00315, EC 2.7.2.1). Catalysed by acetate kinase: ackA (SYNW0155).
* Acetate => Acetyl-CoA. ATP + Acetate + CoA <=> AMP + Diphosphate + Acetyl-CoA (R00235, EC 6.2.1.1). Catalysed by acetyl-CoA synthetase: acs (SYNW1013).
